MapMan bin: Protein homeostasis > ubiquitin-proteasome system > 26S proteasome > 20S core particle > alpha-type components > component alpha type-2
Species: Pisum sativum
Database: MapMan bin assignment (PLAZA 5.0)
Identifier: 19.2.5.1.1.2
Parent bin: Protein homeostasis > ubiquitin-proteasome system > 26S proteasome > 20S core particle > alpha-type components

Genes assigned to this bin (1):
- Psat1g013600
